Organism: Nicotiana attenuata. Proteins placed by automatic annotation (unreviewed entries).

Other members. Genes: LPEAT2 (A4A49_15850, A0A314LD16)

Pathway: phospholipid metabolism (lipid metabolism) in Nicotiana attenuata.
